DTTP biosynthesis in Shewanella fodinae

Class: Pyrimidine metabolism. Proteins placed by automatic annotation (unreviewed entries).

Member: thymidylate synthase (EC 2.1.1.45). Genes: thyA (EDC91_10454, A0A4R2FI07)
  dUMP + (6R)-5,10-methylene-5,6,7,8-tetrahydrofolate = 7,8-dihydrofolate + dTMP [RHEA:12104]
